Exchange/demand reaction in Paraclostridium bifermentans Cbm
Subsystem of AGORA2 Paraclostridium bifermentans Cbm, a genome-scale metabolic model of Paraclostridium bifermentans Cbm, version 2.01. It holds 152 reactions and 124 genes.
Reactions are grouped by the subsystem they have in other AGORA2 strains.

1. Demand for ATP, Cytosolic
   ATP + Water => ADP + proton + hydrogenphosphate  (cytoplasm)

2. DNA replication
   => DNA replication  (cytoplasm)
   Genes: Paraclostridium_bifermentans_Cbm__.RAST.CDS.1396 and Paraclostridium_bifermentans_Cbm__.RAST.CDS.2103 and Paraclostridium_bifermentans_Cbm__.RAST.CDS.1705 and Paraclostridium_bifermentans_Cbm__.RAST.CDS.1971 and (Paraclostridium_bifermentans_Cbm__.RAST.CDS.1120 or Paraclostridium_bifermentans_Cbm__.RAST.CDS.1810 or Paraclostridium_bifermentans_Cbm__.RAST.CDS.1266) and unknown gene and Paraclostridium_bifermentans_Cbm__.RAST.CDS.1972 and (Paraclostridium_bifermentans_Cbm__.RAST.CDS.2468 or Paraclostridium_bifermentans_Cbm__.RAST.CDS.1976) and unknown gene and Paraclostridium_bifermentans_Cbm__.RAST.CDS.2881 and (Paraclostridium_bifermentans_Cbm__.RAST.CDS.1975 or Paraclostridium_bifermentans_Cbm__.RAST.CDS.2472) and Paraclostridium_bifermentans_Cbm__.RAST.CDS.2778 and Paraclostridium_bifermentans_Cbm__.RAST.CDS.2863 and Paraclostridium_bifermentans_Cbm__.RAST.CDS.1229 and Paraclostridium_bifermentans_Cbm__.RAST.CDS.2138 and unknown genes and (Paraclostridium_bifermentans_Cbm__.RAST.CDS.1738 or Paraclostridium_bifermentans_Cbm__.RAST.CDS.1951 or Paraclostridium_bifermentans_Cbm__.RAST.CDS.735) and unknown gene and Paraclostridium_bifermentans_Cbm__.RAST.CDS.1795 and Paraclostridium_bifermentans_Cbm__.RAST.CDS.2514 and Paraclostridium_bifermentans_Cbm__.RAST.CDS.1230 and Paraclostridium_bifermentans_Cbm__.RAST.CDS.753

3. Protein biosynthesis
   => Protein biosynthesis  (cytoplasm)
   Genes: Paraclostridium_bifermentans_Cbm__.RAST.CDS.2083 and Paraclostridium_bifermentans_Cbm__.RAST.CDS.2061 and Paraclostridium_bifermentans_Cbm__.RAST.CDS.2048 and Paraclostridium_bifermentans_Cbm__.RAST.CDS.2066 and Paraclostridium_bifermentans_Cbm__.RAST.CDS.2867 and Paraclostridium_bifermentans_Cbm__.RAST.CDS.2056 and Paraclostridium_bifermentans_Cbm__.RAST.CDS.1757 and Paraclostridium_bifermentans_Cbm__.RAST.CDS.2052 and Paraclostridium_bifermentans_Cbm__.RAST.CDS.2082 and Paraclostridium_bifermentans_Cbm__.RAST.CDS.2026 and (Paraclostridium_bifermentans_Cbm__.RAST.CDS.3538 or Paraclostridium_bifermentans_Cbm__.RAST.CDS.2043) and Paraclostridium_bifermentans_Cbm__.RAST.CDS.1845 and Paraclostridium_bifermentans_Cbm__.RAST.CDS.1952 and Paraclostridium_bifermentans_Cbm__.RAST.CDS.1950 and Paraclostridium_bifermentans_Cbm__.RAST.CDS.2053 and Paraclostridium_bifermentans_Cbm__.RAST.CDS.1946 and Paraclostridium_bifermentans_Cbm__.RAST.CDS.2074 and Paraclostridium_bifermentans_Cbm__.RAST.CDS.825 and Paraclostridium_bifermentans_Cbm__.RAST.CDS.2566 and (Paraclostridium_bifermentans_Cbm__.RAST.CDS.2038 or Paraclostridium_bifermentans_Cbm__.RAST.CDS.3533 or Paraclostridium_bifermentans_Cbm__.RAST.CDS.1989) and (Paraclostridium_bifermentans_Cbm__.RAST.CDS.2193 or Paraclostridium_bifermentans_Cbm__.RAST.CDS.2059) and Paraclostridium_bifermentans_Cbm__.RAST.CDS.1431 and Paraclostridium_bifermentans_Cbm__.RAST.CDS.2149 and Paraclostridium_bifermentans_Cbm__.RAST.CDS.1303 and Paraclostridium_bifermentans_Cbm__.RAST.CDS.1837 and Paraclostridium_bifermentans_Cbm__.RAST.CDS.2117 and Paraclostridium_bifermentans_Cbm__.RAST.CDS.2763 and Paraclostridium_bifermentans_Cbm__.RAST.CDS.1316 and Paraclostridium_bifermentans_Cbm__.RAST.CDS.2024 and Paraclostridium_bifermentans_Cbm__.RAST.CDS.2051 and Paraclostridium_bifermentans_Cbm__.RAST.CDS.2565 and Paraclostridium_bifermentans_Cbm__.RAST.CDS.1415 and Paraclostridium_bifermentans_Cbm__.RAST.CDS.1245 and (Paraclostridium_bifermentans_Cbm__.RAST.CDS.1565 or Paraclostridium_bifermentans_Cbm__.RAST.CDS.2075) and unknown gene and Paraclostridium_bifermentans_Cbm__.RAST.CDS.1302 and Paraclostridium_bifermentans_Cbm__.RAST.CDS.1108 and (Paraclostridium_bifermentans_Cbm__.RAST.CDS.3415 or Paraclostridium_bifermentans_Cbm__.RAST.CDS.2623) and unknown gene and Paraclostridium_bifermentans_Cbm__.RAST.CDS.2062 and Paraclostridium_bifermentans_Cbm__.RAST.CDS.2057 and unknown gene and (Paraclostridium_bifermentans_Cbm__.RAST.CDS.1988 or Paraclostridium_bifermentans_Cbm__.RAST.CDS.2037 or Paraclostridium_bifermentans_Cbm__.RAST.CDS.3532) and Paraclostridium_bifermentans_Cbm__.RAST.CDS.2780 and Paraclostridium_bifermentans_Cbm__.RAST.CDS.2055 and (Paraclostridium_bifermentans_Cbm__.RAST.CDS.2060 or Paraclostridium_bifermentans_Cbm__.RAST.CDS.2192) and (Paraclostridium_bifermentans_Cbm__.RAST.CDS.3528 or Paraclostridium_bifermentans_Cbm__.RAST.CDS.2033 or Paraclostridium_bifermentans_Cbm__.RAST.CDS.1984) and Paraclostridium_bifermentans_Cbm__.RAST.CDS.2791 and Paraclostridium_bifermentans_Cbm__.RAST.CDS.2077 and Paraclostridium_bifermentans_Cbm__.RAST.CDS.2058 and Paraclostridium_bifermentans_Cbm__.RAST.CDS.2046 and Paraclostridium_bifermentans_Cbm__.RAST.CDS.2871 and Paraclostridium_bifermentans_Cbm__.RAST.CDS.3122 and Paraclostridium_bifermentans_Cbm__.RAST.CDS.2570 and unknown gene and (Paraclostridium_bifermentans_Cbm__.RAST.CDS.2578 or Paraclostridium_bifermentans_Cbm__.RAST.CDS.3649) and (Paraclostridium_bifermentans_Cbm__.RAST.CDS.2039 or Paraclostridium_bifermentans_Cbm__.RAST.CDS.1990 or Paraclostridium_bifermentans_Cbm__.RAST.CDS.3534) and Paraclostridium_bifermentans_Cbm__.RAST.CDS.2073 and Paraclostridium_bifermentans_Cbm__.RAST.CDS.2064 and Paraclostridium_bifermentans_Cbm__.RAST.CDS.2662 and Paraclostridium_bifermentans_Cbm__.RAST.CDS.2050 and Paraclostridium_bifermentans_Cbm__.RAST.CDS.2802 and Paraclostridium_bifermentans_Cbm__.RAST.CDS.1395 and Paraclostridium_bifermentans_Cbm__.RAST.CDS.2562 and Paraclostridium_bifermentans_Cbm__.RAST.CDS.2072 and Paraclostridium_bifermentans_Cbm__.RAST.CDS.1433 and Paraclostridium_bifermentans_Cbm__.RAST.CDS.1970 and Paraclostridium_bifermentans_Cbm__.RAST.CDS.2661 and unknown gene and (Paraclostridium_bifermentans_Cbm__.RAST.CDS.2042 or Paraclostridium_bifermentans_Cbm__.RAST.CDS.3537) and Paraclostridium_bifermentans_Cbm__.RAST.CDS.2065 and Paraclostridium_bifermentans_Cbm__.RAST.CDS.2047 and Paraclostridium_bifermentans_Cbm__.RAST.CDS.2761 and Paraclostridium_bifermentans_Cbm__.RAST.CDS.2054 and Paraclostridium_bifermentans_Cbm__.RAST.CDS.2063 and Paraclostridium_bifermentans_Cbm__.RAST.CDS.2049 and Paraclostridium_bifermentans_Cbm__.RAST.CDS.2571

4. RNA transcription
   => RNA transcription  (cytoplasm)
   Genes: Paraclostridium_bifermentans_Cbm__.RAST.CDS.1969 and Paraclostridium_bifermentans_Cbm__.RAST.CDS.2076 and Paraclostridium_bifermentans_Cbm__.RAST.CDS.2831 and (Paraclostridium_bifermentans_Cbm__.RAST.CDS.752 or Paraclostridium_bifermentans_Cbm__.RAST.CDS.3155) and unknown gene and Paraclostridium_bifermentans_Cbm__.RAST.CDS.1116 and (Paraclostridium_bifermentans_Cbm__.RAST.CDS.3535 or Paraclostridium_bifermentans_Cbm__.RAST.CDS.1991 or Paraclostridium_bifermentans_Cbm__.RAST.CDS.2040) and Paraclostridium_bifermentans_Cbm__.RAST.CDS.2870 and unknown gene and (Paraclostridium_bifermentans_Cbm__.RAST.CDS.2041 or Paraclostridium_bifermentans_Cbm__.RAST.CDS.3536) and unknown genes and Paraclostridium_bifermentans_Cbm__.RAST.CDS.2861

Boundary reactions, cytoplasm, leaves the system: 4-Hydroxy-benzyl alcohol; 5-deoxyribose; Hydroquinone; Biotin; Ubiquinol-8.

Boundary reactions, extracellular, both ways: 1,2-Diacyl-sn-glycerol (dioctadecanoyl, n-C18:0); meso-2,6-Diaminoheptanedioate; 2-Dehydro-3-deoxy-D-gluconate; 4-Aminobutanoate; L-cysteate(1-); Acetate; Acetaldehyde; N-acetyl-D-glucosamine; Adenosine; Adenosylcobalamin; D-alanine; L-alanine; L-alanyl-L-aspartate; L-alanyl-L-glutamine; L-alanyl-L-glutamate; L-alanylglycine; L-alanyl-L-histidine; L-alanyl-L-leucine; L-alanyl-L-threonine; L-arabinose; Arbutin; L-arginine; Arsenobetaine; arsenite; arsenate; L-aspartate; (R)-3-hydroxybutyrate; Biotin; butanesulfonate; calcium(2+); Cob(I)alamin; Cob(II)alamin; Cadmium; cellobiose; L-cysteinylglycine; Chloride; Carbon dioxide; Co2+; chromate; Cu2+; Cytidine; 2-deoxyadenosine; Deoxycytidine; Deoxyguanosine; Deoxyinosine; 2-deoxy-D-ribose; Deoxyuridine; Ethanolamine; ethanesulfonate; Ethanol; Fe2+; Fe3+; Ferrichrome; Folate; Formate; D-Fructose; galactitol; D-Glucosamine; D-glucose; L-glutamate; Glycine; Glycyl-L-asparagine; Glycyl-L-aspartate; glycine betaine; Glycerol; Glycerol 3-phosphate; Gly-Cys; Glycyl-L-glutamine; Glycyl-L-glutamate; Glycylleucine; Glycyl-L-methionine; Glycylphenylalanine; Glycylproline; Glycyl-L-tyrosine; proton; Hydrogen; Water; hexanesulfonate; Hg2+; L-histidine; Hypoxanthine; L-isoleucine; Indole; Inosine; Isethionic acid; Isobutyrate, 2-Methylpropanoate; Isocaproate; Isovalerate, 3-Methylbutanoate; potassium; D-lactate; L-lactate; L-leucine; L-lysine; Maltose; D-Mannose; L-methionyl-L-alanine; magnesium; Mn2+; D-Mannitol; 3-(n-Morpholino)Propanesulfonic Acid; Menaquinone 7; methanesulfonate; Sodium; Nicotinate; Ammonium; O2; Ornithine; Lead; L-phenylalanine; Protoheme; hydrogenphosphate; (R)-Pantothenate; Propionate; L-proline; Putrescine; Ubiquinone-8; Raffinose; D-ribose; Riboflavin; Salicin; D-glucitol; L-serine; Siroheme; sulfate; Spermidine; Succinate; Sucrose; sulfoacetate; Taurine; Thiamin; L-threonine; Thymidine; Trehalose; L-tryptophan; L-tyrosine; uracil; Uridine; L-valine; Xanthine; aldehydo-D-xylose; Zinc.

Boundary reactions, cytoplasm, both ways: Produced biomass; Peptidoglycan polymer (n-1 subunits).